A KEGG organism pathway
Organism: Riemerella columbina (Prokaryotes > Bacteria > Bacteroidota > Riemerella)
Genes are placed on KEGG's reference pathway by orthology. The organism may not use every step.

## Reaction sequence 1
1) D-Glucose 1-phosphate => dTDP-glucose. dTTP + D-Glucose 1-phosphate <=> Diphosphate + dTDP-glucose (R02328, EC 2.7.7.24). Catalysed by glucose-1-phosphate thymidylyltransferase: rfbA (NYR17_08350), NYR17_09435.
2) dTDP-glucose => dTDP-4-oxo-6-deoxy-D-glucose. dTDP-glucose <=> dTDP-4-oxo-6-deoxy-D-glucose + H2O (R06513, EC 4.2.1.46). Catalysed by dTDP-glucose 4,6-dehydratase: rfbB (NYR17_08355).
3) dTDP-4-oxo-6-deoxy-D-glucose <=> dTDP-4-dehydro-beta-L-rhamnose (R06514, EC 5.1.3.13). Catalysed by dTDP-4-dehydrorhamnose 3,5-epimerase: rfbC (NYR17_08360).
4) dTDP-4-dehydro-beta-L-rhamnose => dTDP-L-rhamnose. dTDP-L-rhamnose + NADP+ <=> dTDP-4-dehydro-beta-L-rhamnose + NADPH + H+ (R02777, EC 1.1.1.133). Catalysed by dTDP-4-dehydrorhamnose reductase: rfbD (NYR17_01675).

## Further reactions
D-Glucose 1-phosphate <=> D-Glucose 6-phosphate (R08639, EC 5.4.2.2). Catalysed by phosphoglucomutase: NYR17_06520.
D-Glucose => D-Glucose 6-phosphate. ATP + D-Glucose <=> ADP + D-Glucose 6-phosphate (R00299, EC 2.7.1.2). Catalysed by glucokinase: NYR17_03600; glucokinase: NYR17_01090.

## Compounds on the reference map, across all species
D-Glucose; D-Glucose 6-phosphate; D-Glucose 1-phosphate; myo-Inositol; Streptomycin; dTDP-4-dehydro-beta-L-rhamnose; 2,4,6/3,5-Pentahydroxycyclohexanone; dTDP-glucose; Streptidine 6-phosphate; Streptomycin 6-phosphate; 1-Amino-1-deoxy-scyllo-inositol; Dihydrostreptomycin 6-phosphate; 1-Amino-1-deoxy-scyllo-inositol 4-phosphate; 1-Guanidino-1-deoxy-scyllo-inositol 4-phosphate; 1D-1-Guanidino-3-amino-1,3-dideoxy-scyllo-inositol; dTDP-L-rhamnose; dTDP-L-dihydrostreptose; 1D-myo-Inositol 3-phosphate; 1-Guanidino-1-deoxy-scyllo-inositol; 1D-1-Guanidino-1-deoxy-3-dehydro-scyllo-inositol; O-(1->4)-alpha-L-Dihydrostreptosyl-streptidine 6-phosphate; NDP-N-methyl-L-glucosamine; N1-Amidinostreptamine 6-phosphate; dTDP-4-oxo-6-deoxy-D-glucose

This pathway is Streptomycin biosynthesis - Riemerella columbina.
KEGG pathway rcl00521
Class: Metabolism > Biosynthesis of other secondary metabolites

Streptomycin is an aminocyclitol-aminoglycoside antibiotic produced by Streptomyces griseus. Streptomycin consists of aminocyclitol (streptidine), 6-deoxyhexose (streptose), and N-methyl-L-glucosamine moieties, which are formed by independent biosynthetic pathways. All of the moieties are derived from D-glucose. The streptidine moiety is synthesized via myo-inositol, which is then oxidized at C-1 and transaminated to give scyllo-inosamine. After phosphorylation, the compound is transamidinated by arginine. The same procedure is repeated at the C-3 position. The streptose moiety is made from D-glucose via a dTDP-glucose pathway. The exact biosynthetic route for the N-methyl-L-glucosamine moiety is unknown, though the biosynthetic gene cluster have been proposed.

## Modules complete in this genome
dTDP-L-Rha biosynthesis, Glc-1P => dTDP-L-Rha (M00793)

## Related pathways
Polyketide sugar unit biosynthesis
